Pathway: Notch signaling pathway - Ischnura elegans (blue-tailed damselfly)
KEGG pathway iel04330
Organism: Ischnura elegans (blue-tailed damselfly) (Eukaryotes > Animals > Insects > other Insecta)
Projected from a reference pathway through KEGG orthologs, so not all of it need apply to this organism.
Class: Environmental Information Processing > Signal transduction

[Interactions and regulation (reference wiring, genes placed by orthology)]
- fng activates and inhibits N.
- N activates dx.
- N is linked to LOC124171319/LOC124159410/LOC124172870 via Notch intracellular domain.
- LOC124171319/LOC124159410/LOC124172870 binds Bx42.
- LOC124171319/LOC124159410/LOC124172870 induces expression of LOC124174214.
- Delta activates N.
- Ser activates and inhibits N.
- Tace activates N.
- numb inhibits N.
- The complex of aph-1 + Psn + pen-2 + Nct activates N.
- nej/Gcn5 activates LOC124171319/LOC124159410/LOC124172870.
- dsh inhibits N.
- The complex of HDAC1 + CtBP inhibits LOC124171319/LOC124159410/LOC124172870.
- The complex of HDAC1 + LOC124166372/LOC124167053 inhibits LOC124171319/LOC124159410/LOC124172870.
- The complex of HDAC1 + 124158767 [CIR] inhibits LOC124171319/LOC124159410/LOC124172870.

[Genes]
- Delta (124157277): delta-like protein B [K06051]
- Ser (124167569): protein jagged-1b [K21635]
- fng (124165063): fringe glycosyltransferase [K05948; EC 2.4.1.222]
- N (124166048): neurogenic locus Notch protein [K02599]
- LOC124171319 (124171319): recombining binding protein suppressor of hairless-like [K06053]
- LOC124159410 (124159410): recombining binding protein suppressor of hairless-like [K06053]
- LOC124172870 (124172870): recombining binding protein suppressor of hairless-like isoform X1 [K06053]
- LOC124174214 (124174214): hairy/enhancer-of-split related with YRPW motif protein 1 [K09091]
- dsh (124157187): segment polarity protein dishevelled homolog DVL-3 isoform X1 [K02353]
- numb (124156992): protein numb homolog isoform X1 [K06057]
- dx (124163550): protein deltex [K06058; EC 2.3.2.27]
- Tace (124154096): ADAM 17-like protease isoform X1 [K06059; EC 3.4.24.86]
- Psn (124167741): presenilin-2 [K04505; EC 3.4.23.-]
- pen-2 (124153403): gamma-secretase subunit pen-2 [K06170]
- Nct (124153792): nicastrin [K06171]
- aph-1 (124166534): gamma-secretase subunit Aph-1 [K06172]
- nej (124162015): histone acetyltransferase p300-like isoform X1 [K04498; EC 2.3.1.48]
- Gcn5 (124164083): histone acetyltransferase KAT2A isoform X1 [K06062; EC 2.3.1.48]
- Bx42 (124166632): puff-specific protein Bx42 [K06063]
- CtBP (124154340): C-terminal-binding protein isoform X1 [K04496; EC 1.1.1.428]
- LOC124166372 (124166372): transducin-like enhancer protein 4 isoform X1 [K04497]
- LOC124167053 (124167053): protein groucho-like isoform X1 [K04497]
- 124158767: corepressor interacting with RBPJ 1 [K06066]
- HDAC1 (124163907): histone deacetylase HDAC1 [K06067; EC 3.5.1.98]
